Organism: Dracunculus medinensis. Proteins placed by automatic annotation (unreviewed entries).

Member: prostaglandin-E synthase (EC 5.3.99.3). Genes: DME_LOCUS3241 (A0A3P7PUT0)
  prostaglandin H2 = prostaglandin E2 [RHEA:12893]
  prostaglandin H2 = (12S)-hydroxy-(5Z,8E,10E)-heptadecatrienoate + malonaldehyde [RHEA:48644]

Pathway: prostaglandin biosynthesis (lipid metabolism) in Dracunculus medinensis.
